Glycosylphosphatidylinositol-anchor biosynthesis in Paenibacillus durus

Class: Glycolipid biosynthesis. Proteins placed by automatic annotation (unreviewed entries).

Other members. Genes: PDUR_24850 (A0A089HWH7)
